Pentose phosphate pathway in Amaricoccus macauensis

Class: Carbohydrate degradation. Proteins placed by automatic annotation (unreviewed entries).

Sub-pathway: D-ribose 5-phosphate from D-ribulose 5-phosphate (non-oxidative stage)
Step 1 of 1: ribose-5-phosphate isomerase (EC 5.3.1.6). Genes: rpiA (HNP73_003001, A0A840SPR1), rpiA (HNP73_004092, A0A840SYE5)
  aldehydo-D-ribose 5-phosphate = D-ribulose 5-phosphate [RHEA:14657]

Sub-pathway: D-glyceraldehyde 3-phosphate and beta-D-fructose 6-phosphate from D-ribose 5-phosphate and D-xylulose 5-phosphate (non-oxidative stage)
Step 2 of 3: transaldolase (EC 2.2.1.2). Genes: tal (HNP73_001375, A0A840SKF7)
  D-sedoheptulose 7-phosphate + D-glyceraldehyde 3-phosphate = D-erythrose 4-phosphate + beta-D-fructose 6-phosphate [RHEA:17053]

Sub-pathway: D-ribulose 5-phosphate from D-glucose 6-phosphate (oxidative stage)
Step 1 of 3: glucose-6-phosphate dehydrogenase (NADP(+)) (EC 1.1.1.49); glucose-6-phosphate dehydrogenase [NAD(P)(+)] (EC 1.1.1.363). Genes: zwf (HNP73_002583, A0A840SL17)
  D-glucose 6-phosphate + NADP(+) = 6-phospho-D-glucono-1,5-lactone + NADPH + H(+) [RHEA:15841]
Step 2 of 3: 6-phosphogluconolactonase (EC 3.1.1.31). Genes: pgl (HNP73_002582, A0A840SS34)
  6-phospho-D-glucono-1,5-lactone + H2O = 6-phospho-D-gluconate + H(+) [RHEA:12556]
Step 3 of 3: phosphogluconate dehydrogenase (NADP(+)-dependent, decarboxylating) (EC 1.1.1.44). Genes: HNP73_003707 (A0A840SWZ4)
  6-phospho-D-gluconate + NADP(+) = D-ribulose 5-phosphate + CO2 + NADPH [RHEA:10116]
